One subsystem of Gut microbiome atlas model msp_0699, a genome-scale metabolic model of unclassified Clostridiales 4 (metagenomic species pangenome msp_0699): 13 reactions.
The model file names no subsystems; reactions are grouped by the subsystem or pathway that their identifiers have in BiGG, VMH, KEGG or MetaCyc, so a group may be only a fragment of its pathway.

reaction | equation | compartment | EC | gene rule | PMID
Glycerol:NAD+ oxidoreductase | NADH + H+ + Glycerone → NAD + Glycerol | cytosol | 1.1.1.6 | - | -
Glycerol:NAD+ oxidoreductase | NADH + H+ + D-Glyceraldehyde → NAD + Glycerol | cytosol | 1.1.1.1, 1.1.1.2, 1.1.1.21, 1.1.1.72 | - | -
Glycerol:NADP+ oxidoreductase | NADPH + H+ + D-Glyceraldehyde → NADP + Glycerol | cytosol | 1.1.1.1, 1.1.1.2, 1.1.1.21, 1.1.1.72 | - | -
propane-1,3-diol:NAD+ 1-oxidoreductase | NADH + H+ + 3-Hydroxypropanal → NAD + 1,3-Propanediol | cytosol | 1.1.1.202 | - | -
acyl-CoA:sn-glycerol-3-phosphate 1-O-acyltransferase | Glycerol-3-phosphate + Acyl-CoA → CoA + 1-Acyl-sn-glycerol 3-phosphate | cytosol | 2.3.1.15 | - | -
1-acylglycerol-3-phosphate O-acyltransferase | 1-Acyl-sn-glycerol 3-phosphate + Acyl-CoA → CoA + 1,2-diacyl-sn-glycerol 3-phosphate | cytosol | 2.3.1.51 | - | -
Digalactosyl-diacylglycerol galactohydrolase | H2O + DGDG → Galactose + MGDG | cytosol | 3.2.1.22 | - | -
Glycerol-ester acylhydrolase | H2O + Glyceride → Carboxylic acid + H+ + Glycerol | cytosol | 3.1.1.23, 3.1.1.79 | - | -
ATP:1,2-diacylglycerol 3-phosphotransferase | ATP + 1,2-Diacyl-sn-glycerol → ADP + 1,2-diacyl-sn-glycerol 3-phosphate | cytosol | 2.7.1.107 | - | -
1,2-Diacyl-sn-glycerol acylhydrolase | H2O + 1,2-Diacyl-sn-glycerol → Carboxylic acid + H+ + Glyceride | cytosol | 3.1.1.3, 3.1.1.79 | - | -
UDPglucose:1,2-diacylglycerol 3-D-glucosyltransferase | UDP-glucose + 1,2-Diacyl-sn-glycerol ⇌ UDP + Glcbeta1->3acyl2Gro | cytosol | 2.4.1.157 | - | -
Diglucosyl diacylglycerol synthase | UDP-glucose + Glcbeta1->3acyl2Gro ⇌ UDP + Diglucosyl-diacylglycerol | cytosol | 2.4.1.- | - | -
Phosphatidylglycerol:membrane-derived-oligosaccharide-D-glucose | Phosphatidylglycerol + Diglucosyl-diacylglycerol ⇌ 1,2-Diacyl-sn-glycerol + Glycerophosphoglycoglycerolipid | cytosol | 2.7.8.20 | - | -

Subsystem: Glycerolipid metabolism